Organism: Rattus norvegicus (translated from human by orthology)
Evidence: text mining, prediction, high-throughput screens or automatic expansion of pathway diagrams; not curated as such by hand

Text-mined or predicted regulation:
- Mef2c induces transcription of [this gene product] [ExTRI; PMID 17341303]
- Transcription factors without a cited paper, each regulates transcription of [this gene product]: Tfap2c [HOCOMOCO, PAZAR, DoRothEA confidence C]

Target: A0A0G2JZ11
Identifier: A0A0G2JZ11